Pyrimidine metabolism - Desmodus rotundus (common vampire bat)
KEGG pathway dro00240
Organism: Desmodus rotundus (common vampire bat) (Eukaryotes > Animals > Mammals > Chiroptera)
Projected from a reference pathway through KEGG orthologs, so not all of it need apply to this organism.
Class: Metabolism > Nucleotide metabolism

Pyrimidine degradation, uracil => beta-alanine, thymine => 3-aminoisobutanoate (module M00046, complete in this genome):
(1) Uracil <=> 5,6-Dihydrouracil. 5,6-Dihydrouracil + NADP+ <=> Uracil + NADPH + H+ (R00978, EC 1.3.1.2). Catalysed by dihydropyrimidine dehydrogenase (NADP+): DPYD (112313689).
(2) 5,6-Dihydrouracil <=> 3-Ureidopropionate. 5,6-Dihydrouracil + H2O <=> 3-Ureidopropionate (R02269, EC 3.5.2.2). Catalysed by dihydropyrimidinase: DPYS (112315738).
(3) 3-Ureidopropionate => beta-Alanine. 3-Ureidopropionate + H2O <=> beta-Alanine + CO2 + Ammonia (R00905, EC 3.5.1.6). Catalysed by beta-ureidopropionase: UPB1 (112310879).
(4) New starting compound: Thymine <=> (R)-5,6-Dihydrothymine. (R)-5,6-Dihydrothymine + NADP+ <=> Thymine + NADPH + H+ (R01415, EC 1.3.1.2). Catalysed by dihydropyrimidine dehydrogenase (NADP+): DPYD.
(5) (R)-5,6-Dihydrothymine <=> (R)-3-Ureidoisobutyrate. (R)-5,6-Dihydrothymine + H2O <=> (R)-3-Ureidoisobutyrate (R03055, EC 3.5.2.2). Catalysed by dihydropyrimidinase: DPYS.
(6) (R)-3-Ureidoisobutyrate => (R)-3-Amino-2-methylpropanoate. (R)-3-Ureidoisobutyrate + H2O <=> (R)-3-Amino-2-methylpropanoate + CO2 + Ammonia (R04666, EC 3.5.1.6). Catalysed by beta-ureidopropionase: UPB1.

Pyrimidine deoxyribonucleotide biosynthesis, UDP => dTTP (module M00938, complete in this genome):
(1) UDP => dUDP. dUDP + Thioredoxin disulfide + H2O <=> Thioredoxin + UDP (R02018, EC 1.17.4.1). Catalysed by ribonucleoside-diphosphate reductase subunit M1: RRM1 (112316008); ribonucleoside-diphosphate reductase subunit M2: RRM2 (112298010), RRM2B (112315437).
(2) dUDP <=> dUTP. ATP + dUDP <=> ADP + dUTP (R02331, EC 2.7.4.6). Catalysed by nucleoside-diphosphate kinase: NME3 (112298287), NME4 (112298462), NME7 (112298662), NME6 (112309964), 112316313, 112316314; adenylate/nucleoside-diphosphate kinase: AK9 (112297327).
(3) dUTP => dUMP. dUTP + H2O <=> dUMP + Diphosphate (R02100, EC 3.6.1.23). Catalysed by dUTP diphosphatase: DUT (112311765).
(4) dUMP => dTMP. dUMP + 5,10-Methylenetetrahydrofolate <=> Dihydrofolate + dTMP (R02101, EC 2.1.1.45). Catalysed by thymidylate synthase: TYMS (112322589).
(5) dTMP => dTDP. ATP + dTMP <=> ADP + dTDP (R02094, EC 2.7.4.9). Catalysed by dTMP kinase: DTYMK (112308055).
(6) dTDP <=> dTTP. ATP + dTDP <=> ADP + dTTP (R02093, EC 2.7.4.6). Catalysed by nucleoside-diphosphate kinase: NME3, NME4, NME7, NME6, 112316313, 112316314; adenylate/nucleoside-diphosphate kinase: AK9.

Pyrimidine ribonucleotide biosynthesis, UMP => UDP/UTP,CDP/CTP (module M00052, complete in this genome):
(1) UMP <=> UDP. ATP + UMP <=> ADP + UDP (R00158, EC 2.7.4.14). Catalysed by UMP-CMP kinase: CMPK1 (112314474); UMP-CMP kinase 2, mitochondrial: CMPK2 (112298006).
(2) UDP <=> UTP. ATP + UDP <=> ADP + UTP (R00156, EC 2.7.4.6). Catalysed by nucleoside-diphosphate kinase: NME3, NME4, NME7, NME6, 112316313, 112316314; adenylate/nucleoside-diphosphate kinase: AK9.
(3) UTP => CTP. ATP + UTP + Ammonia <=> ADP + Orthophosphate + CTP (R00571, EC 6.3.4.2). Catalysed by CTP synthase: CTPS1 (112299401), CTPS2 (112313388). Alternatively: ATP + UTP + L-Glutamine + H2O <=> ADP + Orthophosphate + CTP + L-Glutamate (R00573, EC 6.3.4.2). Catalysed by CTP synthase: CTPS1, CTPS2.
(4) CTP <=> CDP. ATP + CDP <=> ADP + CTP (R00570, EC 2.7.4.6). Catalysed by nucleoside-diphosphate kinase: NME3, NME4, NME7, NME6, 112316313, 112316314; adenylate/nucleoside-diphosphate kinase: AK9.

Deoxyribonucleotide biosynthesis, ADP/GDP/CDP/UDP => dATP/dGTP/dCTP/dUTP (module M00053, complete in this genome):
(1) ADP => dADP. dADP + Thioredoxin disulfide + H2O <=> Thioredoxin + ADP (R02017, EC 1.17.4.1). Catalysed by ribonucleoside-diphosphate reductase subunit M1: RRM1; ribonucleoside-diphosphate reductase subunit M2: RRM2, RRM2B.
(2) dADP => dATP. ATP + dADP <=> ADP + dATP (R01137, EC 2.7.4.6). Catalysed by nucleoside-diphosphate kinase: NME3, NME4, NME7, NME6, 112316313, 112316314; adenylate/nucleoside-diphosphate kinase: AK9.
(3) New starting compound: GDP => dGDP. dGDP + Thioredoxin disulfide + H2O <=> GDP + Thioredoxin (R02019, EC 1.17.4.1). Catalysed by ribonucleoside-diphosphate reductase subunit M1: RRM1; ribonucleoside-diphosphate reductase subunit M2: RRM2, RRM2B.
(4) dGDP => dGTP. ATP + dGDP <=> ADP + dGTP (R01857, EC 2.7.4.6). Catalysed by nucleoside-diphosphate kinase: NME3, NME4, NME7, NME6, 112316313, 112316314; adenylate/nucleoside-diphosphate kinase: AK9.
(5) New starting compound: CDP => dCDP. dCDP + Thioredoxin disulfide + H2O <=> Thioredoxin + CDP (R02024, EC 1.17.4.1). Catalysed by ribonucleoside-diphosphate reductase subunit M1: RRM1; ribonucleoside-diphosphate reductase subunit M2: RRM2, RRM2B.
(6) dCDP <=> dCTP. ATP + dCDP <=> ADP + dCTP (R02326, EC 2.7.4.6). Catalysed by nucleoside-diphosphate kinase: NME3, NME4, NME7, NME6, 112316313, 112316314; adenylate/nucleoside-diphosphate kinase: AK9.
(7) New starting compound: UDP => dUDP. Reaction R02018 (RRM1, RRM2, RRM2B), as in step 1 of module M00938.
(8) dUDP <=> dUTP. Reaction R02331 (NME3, NME4, NME7, NME6, 112316313, 112316314, AK9), as in step 2 of module M00938.

De novo pyrimidine biosynthesis, glutamine (+ PRPP) => UMP (module M00051, partly present):
(1) L-Glutamine => Carbamoyl phosphate. 2 ATP + L-Glutamine + HCO3- + H2O <=> 2 ADP + Orthophosphate + L-Glutamate + Carbamoyl phosphate (R00575, EC 6.3.5.5). Catalysed by carbamoyl-phosphate synthase / aspartate carbamoyltransferase / dihydroorotase: CAD (112297782).
(2) Carbamoyl phosphate => N-Carbamoyl-L-aspartate. Carbamoyl phosphate + L-Aspartate <=> Orthophosphate + N-Carbamoyl-L-aspartate (R01397, EC 2.1.3.2). Catalysed by carbamoyl-phosphate synthase / aspartate carbamoyltransferase / dihydroorotase: CAD.
(3) N-Carbamoyl-L-aspartate <=> (S)-Dihydroorotate. (S)-Dihydroorotate + H2O <=> N-Carbamoyl-L-aspartate (R01993, EC 3.5.2.3). Catalysed by carbamoyl-phosphate synthase / aspartate carbamoyltransferase / dihydroorotase: CAD.
(4) (S)-Dihydroorotate <=> Orotate. (S)-Dihydroorotate + Quinone <=> Orotate + Hydroquinone (R01868, EC 1.3.5.2). Catalysed by dihydroorotate dehydrogenase: DHODH (112300668).
(5) Orotate + 5-Phospho-alpha-D-ribose 1-diphosphate <=> Orotidine 5'-phosphate. Orotidine 5'-phosphate + Diphosphate <=> Orotate + 5-Phospho-alpha-D-ribose 1-diphosphate (R01870, EC 2.4.2.10). Catalysed by uridine monophosphate synthetase: UMPS (112320537).
(6) Orotidine 5'-phosphate => UMP. Orotidine 5'-phosphate <=> UMP + CO2 (R00965, EC 4.1.1.23). Catalysed by uridine monophosphate synthetase: UMPS.

Further reactions:
UMP => Uridine. UMP + H2O <=> Uridine + Orthophosphate (R00963, EC 3.1.3.5). Catalysed by 5'-nucleotidase: NT5C1B (112297733), NT5C (112298638), NT5C1A (112299533), NT5C2 (112300346), NT5M (112308459); 5'-nucleotidase: NT5E (112319236).
Uridine => UMP. ATP + Uridine <=> ADP + UMP (R00964, EC 2.7.1.48). Catalysed by uridine kinase: UCK2 (112298765), UCKL1 (112303842), UCK1 (112306337).
Uridine => UMP. UTP + Uridine <=> UDP + UMP (R00967). Catalysed by uridine kinase: UCK2, UCKL1, UCK1.
Uridine => UMP. GTP + Uridine <=> GDP + UMP (R00968, EC 2.7.1.48). Catalysed by uridine kinase: UCK2, UCKL1, UCK1.
Uridine => UMP. ITP + Uridine <=> IDP + UMP (R00970). Catalysed by uridine kinase: UCK2, UCKL1, UCK1.
Uridine <=> Uracil. Uridine + Orthophosphate <=> Uracil + alpha-D-Ribose 1-phosphate (R01876, EC 2.4.2.3). Catalysed by uridine phosphorylase: UPP1 (112306971), UPP2 (112322212).
Uridine => UMP. dGTP + Uridine <=> dGDP + UMP (R01880). Catalysed by uridine kinase: UCK2, UCKL1, UCK1.
Uridine => UMP. dTTP + Uridine <=> dTDP + UMP (R02097). Catalysed by uridine kinase: UCK2, UCKL1, UCK1.
Uridine => UMP. dCTP + Uridine <=> dCDP + UMP (R02327). Catalysed by uridine kinase: UCK2, UCKL1, UCK1.
Uridine => UMP. dUTP + Uridine <=> dUDP + UMP (R02332). Catalysed by uridine kinase: UCK2, UCKL1, UCK1.
UDP => UMP. UDP + H2O <=> UMP + Orthophosphate (R00155, EC 3.6.1.5, 3.6.1.6). Catalysed by apyrase: ENTPD8 (112306209), ENTPD1 (112307065), ENTPD3 (112309626); ectonucleoside triphosphate diphosphohydrolase 5/6: ENTPD5 (112311427); soluble calcium-activated nucleotidase 1: CANT1 (112298696); ectonucleoside triphosphate diphosphohydrolase 4: ENTPD4 (112305070).
dUMP => dUDP. ATP + dUMP <=> ADP + dUDP (R02098, EC 2.7.4.9). Catalysed by dTMP kinase: DTYMK.
dUMP => Deoxyuridine. dUMP + H2O <=> Deoxyuridine + Orthophosphate (R02102, EC 3.1.3.5, 3.1.3.89). Catalysed by 5'-nucleotidase: NT5C1B, NT5C, NT5C1A, NT5C2, NT5M; 5'-deoxynucleotidase: HDDC2 (112297047); 5'-nucleotidase: NT5E.
Deoxyuridine => dUMP. ATP + Deoxyuridine <=> ADP + dUMP (R02099, EC 2.7.1.21). Catalysed by thymidine kinase: TK2 (112300838).
Deoxyuridine <=> Uracil. Deoxyuridine + Orthophosphate <=> Uracil + 2-Deoxy-D-ribose 1-phosphate (R02484, EC 2.4.2.3, 2.4.2.4). Catalysed by uridine phosphorylase: UPP1, UPP2; thymidine phosphorylase: TYMP (112321986).
dTMP => Thymidine. dTMP + H2O <=> Thymidine + Orthophosphate (R01569, EC 3.1.3.5, 3.1.3.89). Catalysed by 5'-nucleotidase: NT5C1B, NT5C, NT5C1A, NT5C2, NT5M; 5'-deoxynucleotidase: HDDC2; 5'-nucleotidase: NT5E.
Thymidine => dTMP. ATP + Thymidine <=> ADP + dTMP (R01567, EC 2.7.1.21). Catalysed by thymidine kinase: TK2.
Thymidine <=> Thymine + 2-Deoxy-D-ribose 1-phosphate. Thymidine + Orthophosphate <=> Thymine + 2-Deoxy-D-ribose 1-phosphate (R01570, EC 2.4.2.4). Catalysed by thymidine phosphorylase: TYMP.
dTDP => dTMP. dTDP + H2O <=> dTMP + Orthophosphate (R02092, EC 3.6.1.5). Catalysed by apyrase: ENTPD8, ENTPD1, ENTPD3.
dTTP => dTDP. dTTP + H2O <=> dTDP + Orthophosphate (R02095, EC 3.6.1.5). Catalysed by apyrase: ENTPD8, ENTPD1, ENTPD3.
dTTP => dTMP. dTTP + H2O <=> dTMP + Diphosphate (R11323, EC 3.6.1.9, 3.6.1.-). Catalysed by ectonucleotide pyrophosphatase/phosphodiesterase family member 1/3: ENPP3 (112297066), ENPP1 (112297067); putative bifunctional nucleoside triphosphate pyrophosphatase / methyltransferase: 112313316.
UTP => UDP. UTP + H2O <=> UDP + Orthophosphate (R00159, EC 3.6.1.5). Catalysed by apyrase: ENTPD8, ENTPD1, ENTPD3.
UTP => UMP. UTP + H2O <=> UMP + Diphosphate (R00662, EC 3.6.1.9, 3.6.1.-). Catalysed by ectonucleotide pyrophosphatase/phosphodiesterase family member 1/3: ENPP3, ENPP1; putative bifunctional nucleoside triphosphate pyrophosphatase / methyltransferase: 112313316.
CTP => CMP. CTP + H2O <=> CMP + Diphosphate (R00515, EC 3.6.1.9, 3.6.1.-). Catalysed by ectonucleotide pyrophosphatase/phosphodiesterase family member 1/3: ENPP3, ENPP1; putative bifunctional nucleoside triphosphate pyrophosphatase / methyltransferase: 112313316.
Cytidine => CMP. ATP + Cytidine <=> ADP + CMP (R00513, EC 2.7.1.48). Catalysed by uridine kinase: UCK2, UCKL1, UCK1.
CMP => Cytidine. CMP + H2O <=> Cytidine + Orthophosphate (R00511, EC 3.1.3.5, 3.1.3.91). Catalysed by 5'-nucleotidase: NT5C1B, NT5C, NT5C1A, NT5C2, NT5M; 5'-nucleotidase: NT5E; 7-methylguanosine nucleotidase: NT5C3B (112298753), NT5C3A (112306917).
Cytidine => CMP. UTP + Cytidine <=> UDP + CMP (R00516). Catalysed by uridine kinase: UCK2, UCKL1, UCK1.
CMP <=> CDP. ATP + CMP <=> ADP + CDP (R00512, EC 2.7.4.14). Catalysed by UMP-CMP kinase: CMPK1; UMP-CMP kinase 2, mitochondrial: CMPK2.
CDP => CMP. CDP + H2O <=> CMP + Orthophosphate (R00514, EC 3.6.1.5). Catalysed by apyrase: ENTPD8, ENTPD1, ENTPD3.
dCTP => dCMP. dCTP + H2O <=> dCMP + Diphosphate (R01668, EC 3.6.1.12). Catalysed by dCTP diphosphatase: DCTPP1 (112304734).
dCMP => dUMP. dCMP + H2O <=> dUMP + Ammonia (R01663, EC 3.5.4.12). Catalysed by dCMP deaminase: DCTD (112306775).
dCMP => Deoxycytidine. dCMP + H2O <=> Deoxycytidine + Orthophosphate (R01664, EC 3.1.3.5, 3.1.3.89). Catalysed by 5'-nucleotidase: NT5C1B, NT5C, NT5C1A, NT5C2, NT5M; 5'-deoxynucleotidase: HDDC2; 5'-nucleotidase: NT5E.
Deoxycytidine => dCMP. ATP + Deoxycytidine <=> ADP + dCMP (R01666, EC 2.7.1.74). Catalysed by deoxycitidine/deoxyadenosine/deoxyguanosine kinase: DCK (112320588).
dCMP <=> dCDP. ATP + dCMP <=> ADP + dCDP (R01665, EC 2.7.4.14). Catalysed by UMP-CMP kinase: CMPK1; UMP-CMP kinase 2, mitochondrial: CMPK2.
2'-Deoxy-5-hydroxymethylcytidine-5'-diphosphate => 2'-Deoxy-5-hydroxymethylcytidine-5'-triphosphate. 2'-Deoxy-5-hydroxymethylcytidine-5'-diphosphate + ATP <=> 2'-Deoxy-5-hydroxymethylcytidine-5'-triphosphate + ADP (R00139, EC 2.7.4.6). Catalysed by nucleoside-diphosphate kinase: NME3, NME4, NME7, NME6, 112316313, 112316314.
Deoxycytidine => Deoxyuridine. Deoxycytidine + H2O <=> Deoxyuridine + Ammonia (R02485, EC 3.5.4.5). Catalysed by cytidine deaminase: CDA (112299175).
Cytidine => CMP. GTP + Cytidine <=> GDP + CMP (R00517, EC 2.7.1.48). Catalysed by uridine kinase: UCK2, UCKL1, UCK1.
Cytidine => CMP. dATP + Cytidine <=> dADP + CMP (R01548). Catalysed by uridine kinase: UCK2, UCKL1, UCK1.
Cytidine => Uridine. Cytidine + H2O <=> Uridine + Ammonia (R01878, EC 3.5.4.5). Catalysed by cytidine deaminase: CDA.
Cytidine => CMP. dGTP + Cytidine <=> dGDP + CMP (R02091). Catalysed by uridine kinase: UCK2, UCKL1, UCK1.
Cytidine => CMP. dCTP + Cytidine <=> dCDP + CMP (R02371). Catalysed by uridine kinase: UCK2, UCKL1, UCK1.
Cytidine => CMP. dUTP + Cytidine <=> dUDP + CMP (R02372). Catalysed by uridine kinase: UCK2, UCKL1, UCK1.
CTP => CDP. CTP + H2O <=> CDP + Orthophosphate (R00569, EC 3.6.1.5). Catalysed by apyrase: ENTPD8, ENTPD1, ENTPD3.
P1,P4-Bis(5'-uridyl) tetraphosphate => UTP. P1,P4-Bis(5'-uridyl) tetraphosphate + H2O <=> UTP + UMP (R00969, EC 3.6.1.17). Catalysed by bis(5'-nucleosidyl)-tetraphosphatase: NUDT2 (112304497).

Modules complete in this genome:
Pyrimidine degradation, uracil => beta-alanine, thymine => 3-aminoisobutanoate (M00046)
Pyrimidine ribonucleotide biosynthesis, UMP => UDP/UTP,CDP/CTP (M00052)
Deoxyribonucleotide biosynthesis, ADP/GDP/CDP/UDP => dATP/dGTP/dCTP/dUTP (M00053)
Pyrimidine deoxyribonucleotide biosynthesis, UDP => dTTP (M00938)
